Organism: Microbacterium sediminis. Proteins placed by automatic annotation (unreviewed entries).

Sub-pathway: AMP from IMP
Step 1 of 2: adenylosuccinate synthase (EC 6.3.4.4). Genes: purA (A7J15_12295, A0A1B9NII8)
  IMP + L-aspartate + GTP = N(6)-(1,2-dicarboxyethyl)-AMP + GDP + phosphate + 2 H(+) [RHEA:15753]

Pathway: AMP biosynthesis via de novo pathway (purine metabolism) in Microbacterium sediminis.
